L-valine biosynthesis in Caloramator fervidus

Class: Amino-acid biosynthesis. Proteins placed by automatic annotation (unreviewed entries).

Sub-pathway: L-valine from pyruvate
Step 4 of 4: branched-chain-amino-acid transaminase (EC 2.6.1.42). Genes: SAMN05660865_01598 (A0A1H5WWE2)
  L-leucine + 2-oxoglutarate = 4-methyl-2-oxopentanoate + L-glutamate [RHEA:18321]
  L-valine + 2-oxoglutarate = 3-methyl-2-oxobutanoate + L-glutamate [RHEA:24813]
  L-isoleucine + 2-oxoglutarate = (S)-3-methyl-2-oxopentanoate + L-glutamate [RHEA:24801]
